DNA replication in Amphibalanus amphitrite

Class: Genetic information processing. Proteins placed by automatic annotation (unreviewed entries).

Member: ribonucleoside-diphosphate reductase (EC 1.17.4.1). Genes: RnrL_1 (FJT64_021020, A0A6A4WJS8), RnrL_0 (FJT64_018336, A0A6A4X8Y0)
  a 2'-deoxyribonucleoside 5'-diphosphate + [thioredoxin]-disulfide + H2O = a ribonucleoside 5'-diphosphate + [thioredoxin]-dithiol [RHEA:23252]
